L-valine degradation in Sphingobium yanoikuyae ATCC 51230

Class: Amino-acid degradation. Proteins placed by automatic annotation (unreviewed entries).

Member: 3-hydroxyisobutyrate dehydrogenase (EC 1.1.1.31). Genes: HMPREF9718_01389 (K9DAV6)
  3-hydroxy-2-methylpropanoate + NAD(+) = 2-methyl-3-oxopropanoate + NADH + H(+) [RHEA:17681]
